A KEGG organism pathway
Organism: Ignicoccus hospitalis (Prokaryotes > Archaea > Thermoproteota > Ignicoccus)
The steps and any description are KEGG's general ones. This genome's genes are matched to them by orthology.

## Reaction sequence 1
1) Chorismate => Anthranilate. Chorismate + Ammonia <=> Anthranilate + Pyruvate + H2O (R00985, EC 4.1.3.27). Catalysed by anthranilate synthase component I: Igni_0925; anthranilate synthase component II: Igni_0466. Alternatively: Chorismate + L-Glutamine <=> Anthranilate + Pyruvate + L-Glutamate (R00986, EC 4.1.3.27). Catalysed by anthranilate synthase component I: Igni_0925; anthranilate synthase component II: Igni_0466.
2) Anthranilate <=> N-(5-Phospho-D-ribosyl)anthranilate. N-(5-Phospho-D-ribosyl)anthranilate + Diphosphate <=> Anthranilate + 5-Phospho-alpha-D-ribose 1-diphosphate (R01073, EC 2.4.2.18). Catalysed by anthranilate phosphoribosyltransferase: Igni_1442.
3) N-(5-Phospho-D-ribosyl)anthranilate <=> 1-(2-Carboxyphenylamino)-1-deoxy-D-ribulose 5-phosphate (R03509, EC 5.3.1.24). Catalysed by phosphoribosylanthranilate isomerase: Igni_0926.
4) 1-(2-Carboxyphenylamino)-1-deoxy-D-ribulose 5-phosphate <=> Indoleglycerol phosphate. 1-(2-Carboxyphenylamino)-1-deoxy-D-ribulose 5-phosphate <=> Indoleglycerol phosphate + CO2 + H2O (R03508, EC 4.1.1.48). Catalysed by indole-3-glycerol phosphate synthase: Igni_1329.
5) Indoleglycerol phosphate <=> L-Tryptophan. L-Serine + Indoleglycerol phosphate <=> L-Tryptophan + D-Glyceraldehyde 3-phosphate + H2O (R02722, EC 4.2.1.20). Catalysed by tryptophan synthase alpha chain: Igni_0431; tryptophan synthase beta chain: Igni_1100.

## Reaction sequence 2 (genes listed for only part of it)
1) Phosphoenolpyruvate + D-Erythrose 4-phosphate => 2-Dehydro-3-deoxy-D-arabino-heptonate 7-phosphate. Phosphoenolpyruvate + D-Erythrose 4-phosphate + H2O <=> 2-Dehydro-3-deoxy-D-arabino-heptonate 7-phosphate + Orthophosphate (R01826, EC 2.5.1.54). Catalysed by 3-deoxy-7-phosphoheptulonate synthase: Igni_1436.
2) 2-Dehydro-3-deoxy-D-arabino-heptonate 7-phosphate => 3-Dehydroquinate. 2-Dehydro-3-deoxy-D-arabino-heptonate 7-phosphate <=> 3-Dehydroquinate + Orthophosphate (R03083, EC 4.2.3.4). Catalysed by 3-dehydroquinate synthase: Igni_0018.
3) 3-Dehydroquinate <=> 3-Dehydroshikimate. 3-Dehydroquinate <=> 3-Dehydroshikimate + H2O (R03084, EC 4.2.1.10). Catalysed by 3-dehydroquinate dehydratase I: Igni_0280.
4) 3-Dehydroshikimate <=> Shikimate. Reaction R02413. No gene is listed for this step.
5) Shikimate => Shikimate 3-phosphate. ATP + Shikimate <=> ADP + Shikimate 3-phosphate (R02412, EC 2.7.1.71). Catalysed by shikimate kinase: Igni_0540.
6) Shikimate 3-phosphate <=> 5-O-(1-Carboxyvinyl)-3-phosphoshikimate. Phosphoenolpyruvate + Shikimate 3-phosphate <=> Orthophosphate + 5-O-(1-Carboxyvinyl)-3-phosphoshikimate (R03460, EC 2.5.1.19). Catalysed by 3-phosphoshikimate 1-carboxyvinyltransferase: Igni_1288.
7) 5-O-(1-Carboxyvinyl)-3-phosphoshikimate => Chorismate. 5-O-(1-Carboxyvinyl)-3-phosphoshikimate <=> Chorismate + Orthophosphate (R01714, EC 4.2.3.5). Catalysed by chorismate synthase: Igni_0531.

## Reaction sequence 3
1) Chorismate <=> Prephenate (R01715, EC 5.4.99.5). Catalysed by chorismate mutase / prephenate dehydrogenase: Igni_0892.
2) Prephenate => Phenylpyruvate. Prephenate <=> Phenylpyruvate + H2O + CO2 (R01373, EC 4.2.1.51). Catalysed by prephenate dehydratase: Igni_0307.
3) Phenylpyruvate <=> L-Phenylalanine. L-Phenylalanine + 2-Oxoglutarate <=> Phenylpyruvate + L-Glutamate (R00694, EC 2.6.1.1, 2.6.1.9). Catalysed by aspartate aminotransferase: Igni_0406; histidinol-phosphate aminotransferase: Igni_1333.

## Reaction sequence 4
1) Chorismate <=> Prephenate. Reaction R01715 (Igni_0892), as in step 1 of reaction sequence 3.
2) Prephenate <=> 3-(4-Hydroxyphenyl)pyruvate. Prephenate + NAD+ <=> 3-(4-Hydroxyphenyl)pyruvate + CO2 + NADH + H+ (R01728, EC 1.3.1.12). Catalysed by chorismate mutase / prephenate dehydrogenase: Igni_0892.
3) 3-(4-Hydroxyphenyl)pyruvate <=> L-Tyrosine. L-Tyrosine + 2-Oxoglutarate <=> 3-(4-Hydroxyphenyl)pyruvate + L-Glutamate (R00734, EC 2.6.1.1, 2.6.1.9). Catalysed by aspartate aminotransferase: Igni_0406; histidinol-phosphate aminotransferase: Igni_1333.

## Further reactions
  L-Arogenate => L-Phenylalanine. L-Arogenate <=> L-Phenylalanine + H2O + CO2 (R00691, EC 4.2.1.51). Catalysed by prephenate dehydratase: Igni_0307.
  Indoleglycerol phosphate <=> Indole. Indoleglycerol phosphate <=> Indole + D-Glyceraldehyde 3-phosphate (R02340, EC 4.2.1.20). Catalysed by tryptophan synthase alpha chain: Igni_0431; tryptophan synthase beta chain: Igni_1100.
  Indole => L-Tryptophan. L-Serine + Indole <=> L-Tryptophan + H2O (R00674, EC 4.2.1.20). Catalysed by tryptophan synthase alpha chain: Igni_0431; tryptophan synthase beta chain: Igni_1100.

This pathway is Phenylalanine, tyrosine and tryptophan biosynthesis - Ignicoccus hospitalis.
KEGG pathway iho00400
Class: Metabolism > Amino acid metabolism

## Modules complete in this genome
  Tryptophan biosynthesis, chorismate => tryptophan (M00023)
